UDP-N-acetyl-alpha-D-glucosamine biosynthesis in Candidatus Vecturithrix granuli

Class: Nucleotide-sugar biosynthesis. Proteins placed by automatic annotation (unreviewed entries).

Sub-pathway: UDP-N-acetyl-alpha-D-glucosamine from N-acetyl-alpha-D-glucosamine 1-phosphate
Step 1 of 1: UDP-N-acetylglucosamine diphosphorylase (EC 2.7.7.23); glucosamine-1-phosphate N-acetyltransferase (EC 2.3.1.157). Genes: U27_05569 (A0A081C1Z0), U27_06919 (A0A081C5S8)
  N-acetyl-alpha-D-glucosamine 1-phosphate + UTP + H(+) = UDP-N-acetyl-alpha-D-glucosamine + diphosphate [RHEA:13509]
  alpha-D-glucosamine 1-phosphate + acetyl-CoA = N-acetyl-alpha-D-glucosamine 1-phosphate + CoA + H(+) [RHEA:13725]
